Tricarboxylic acid cycle in Canis lupus familiaris

Class: Carbohydrate metabolism. Proteins placed by automatic annotation (unreviewed entries).

Sub-pathway: isocitrate from oxaloacetate
Step 1 of 2: citrate synthase (unknown stereospecificity) (EC 2.3.3.16); citrate (Si)-synthase (EC 2.3.3.1). Genes: CS (A0A8I3N305)
  oxaloacetate + acetyl-CoA + H2O = citrate + CoA + H(+) [RHEA:16845]
Step 2 of 2: aconitate hydratase (EC 4.2.1.3). Genes: ACO2 (A0A8I3NYC8)
  citrate = D-threo-isocitrate [RHEA:10336]

Sub-pathway: succinyl-CoA from 2-oxoglutarate (dehydrogenase route)
Step 1 of 1: dihydrolipoyllysine-residue succinyltransferase (EC 2.3.1.61). Genes: DLST (A0A8I3NVG0)
  N(6)-[(R)-dihydrolipoyl]-L-lysyl-[protein] + succinyl-CoA = N(6)-[(R)-S(8)-succinyldihydrolipoyl]-L-lysyl-[protein] + CoA [RHEA:15213]

Sub-pathway: succinate from succinyl-CoA (ligase route)
Step 1 of 1: succinate--CoA ligase (ADP-forming) (EC 6.2.1.5). Genes: SUCLA2 (A0A8I3MVG8)
  succinate + ATP + CoA = succinyl-CoA + ADP + phosphate [RHEA:17661]
Step 1 of 1: succinate--CoA ligase (ADP-forming) (EC 6.2.1.5); succinate--CoA ligase (GDP-forming) (EC 6.2.1.4). Genes: SUCLG1 (A0A8I3NS98)
  succinate + ATP + CoA = succinyl-CoA + ADP + phosphate [RHEA:17661]
  GTP + succinate + CoA = succinyl-CoA + GDP + phosphate [RHEA:22120]
Step 1 of 1: succinate--CoA ligase (GDP-forming) (EC 6.2.1.4). Genes: SUCLG2 (A0A8I3NE82)
  GTP + succinate + CoA = succinyl-CoA + GDP + phosphate [RHEA:22120]

Sub-pathway: fumarate from succinate (eukaryal route)
Step 1 of 1: succinate dehydrogenase (EC 1.3.5.1). Genes: SDHA (A0A8I3NR94)
  a quinone + succinate = fumarate + a quinol [RHEA:40523]
Step 1 of 1: succinate dehydrogenase (EC 1.3.5.1). Genes: SDHB (Q0QEY4)
  a quinone + succinate = fumarate + a quinol [RHEA:40523]
  (R)-malate + a quinone = enol-oxaloacetate + a quinol [RHEA:79827]
  (S)-malate + a quinone = enol-oxaloacetate + a quinol [RHEA:79831]
Step 1 of 1: succinate dehydrogenase (EC 1.3.5.1). Genes: SDHA (Q0QF09)
  a quinone + succinate = fumarate + a quinol [RHEA:40523]
  (R)-malate + a quinone = enol-oxaloacetate + a quinol [RHEA:79827]
  (S)-malate + a quinone = enol-oxaloacetate + a quinol [RHEA:79831]
  a ubiquinone + succinate = a ubiquinol + fumarate [RHEA:13713]
Step 1 of 1: succinate dehydrogenase (EC 1.3.5.1). Genes: ENSCAFG00845015476.1 (A0A8I3S1H7)
  a quinone + succinate = fumarate + a quinol [RHEA:40523]
  (S)-malate + a quinone = enol-oxaloacetate + a quinol [RHEA:79831]
  (R)-malate + a quinone = enol-oxaloacetate + a quinol [RHEA:79827]
Step 1 of 1: succinate dehydrogenase (EC 1.3.5.1). Genes: SDHA (A0A8I3NKH2)
  a quinone + succinate = fumarate + a quinol [RHEA:40523]
  (S)-malate + a quinone = enol-oxaloacetate + a quinol [RHEA:79831]
  (R)-malate + a quinone = enol-oxaloacetate + a quinol [RHEA:79827]
  a ubiquinone + succinate = a ubiquinol + fumarate [RHEA:13713]

Sub-pathway: (S)-malate from fumarate
Step 1 of 1: fumarate hydratase (EC 4.2.1.2). Genes: FH (A0A8I3MXC4)
  (S)-malate = fumarate + H2O [RHEA:12460]

Not placed at a step:
Other members. Genes: SUCLA2 (A0A8I3N2F1)
